Organism: Setaria viridis
Source: MapMan bin assignment (PLAZA 5.0)

Genes assigned to this bin (1):
- LOC117865061 (mitotic spindle checkpoint protein MAD2)

MapMan bin: Cell cycle organisation > mitosis and meiosis > sister chromatid separation > spindle assembly checkpoint machinery > checkpoint protein (MAD2)
Identifier: 13.3.4.5.4
Parent bin: Cell cycle organisation > mitosis and meiosis > sister chromatid separation > spindle assembly checkpoint machinery
